Polypeptide chain elongation in Streptomyces argyrophylli

Class: Protein biosynthesis. Proteins placed by automatic annotation (unreviewed entries).

Other members. Genes: efp (HKX69_28805, A0A6M4PW80)
